L-threonine biosynthesis in Candidatus Finniella inopinata

Class: Amino-acid biosynthesis. Proteins placed by automatic annotation (unreviewed entries).

Sub-pathway: L-threonine from L-aspartate
Step 1 of 5: aspartate kinase (EC 2.7.2.4). Genes: EQU50_03655 (A0A4Q7DIK3)
  L-aspartate + ATP = 4-phospho-L-aspartate + ADP [RHEA:23776]
Step 2 of 5: aspartate-semialdehyde dehydrogenase (EC 1.2.1.11). Genes: asd (EQU50_03995, A0A4Q7DH51)
  L-aspartate 4-semialdehyde + phosphate + NADP(+) = 4-phospho-L-aspartate + NADPH + H(+) [RHEA:24284]
